A KEGG organism pathway
Organism: Herbaspirillum hiltneri (Prokaryotes > Bacteria > Betaproteobacteria > Herbaspirillum)
Derived from the reference map by orthology, which does not show that the pathway is active here.

Reactions
2,5-Dioxopentanoate => 2-Oxoglutarate. 2,5-Dioxopentanoate + NADP+ + H2O <=> 2-Oxoglutarate + NADPH + H+ (R00264, EC 1.2.1.26). Catalysed by 2,5-dioxopentanoate dehydrogenase: F506_21495.
D-Arginine => 5-Guanidino-2-oxopentanoate. D-Arginine + Acceptor + H2O <=> 5-Guanidino-2-oxopentanoate + Ammonia + Reduced acceptor (R11018, EC 1.4.99.6). Catalysed by D-arginine dehydrogenase: F506_04640.
D-Ornithine <=> 5-Amino-2-oxopentanoic acid. D-Ornithine + 2-Oxo acid <=> 5-Amino-2-oxopentanoic acid + D-Amino acid (R02459, EC 2.6.1.21). Catalysed by D-alanine transaminase: F506_22290.
D-Arginine <=> 5-Guanidino-2-oxopentanoate. D-Arginine + 2-Oxo acid <=> 5-Guanidino-2-oxopentanoate + D-Amino acid (R02924, EC 2.6.1.21). Catalysed by D-alanine transaminase: F506_22290.
L-Alanine <=> D-Alanine (R00401, EC 5.1.1.1). Catalysed by alanine racemase: F506_11535.
D-Alanine <=> Pyruvate. D-Alanine + 2-Oxoglutarate <=> Pyruvate + D-Glutamate (R01148, EC 2.6.1.21). Catalysed by D-alanine transaminase: F506_22290.
D-Alanine => D-Alanyl-D-alanine. ATP + 2 D-Alanine <=> ADP + Orthophosphate + D-Alanyl-D-alanine (R01150, EC 6.3.2.4). Catalysed by D-alanine-D-alanine ligase: F506_00535.
D-Alanine <=> Pyruvate. D-Amino acid + Pyruvate <=> 2-Oxo acid + D-Alanine (R01344, EC 2.6.1.21). Catalysed by D-alanine transaminase: F506_22290.
L-Aspartate <=> D-Aspartate (R00491, EC 5.1.1.13). Catalysed by aspartate racemase: F506_00115.
D-Glutamine => D-Glutamate. D-Glutamine + H2O <=> D-Glutamate + Ammonia (R01579, EC 3.5.1.2, 3.5.1.38). Catalysed by glutaminase: F506_18980; glutamin-(asparagin-)ase: F506_08165.
D-Glutamate => UDP-N-acetylmuramoyl-L-alanyl-D-glutamate. ATP + UDP-N-acetylmuramoyl-L-alanine + D-Glutamate <=> ADP + Orthophosphate + UDP-N-acetylmuramoyl-L-alanyl-D-glutamate (R02783, EC 6.3.2.9). Catalysed by UDP-N-acetylmuramoylalanine--D-glutamate ligase: F506_00515.
L-Glutamate <=> D-Glutamate (R00260, EC 5.1.1.3). Catalysed by glutamate racemase: F506_09900.
D-Phenylalanine => Phenylpyruvate. D-Phenylalanine + H2O + Quinone <=> Phenylpyruvate + Ammonia + Hydroquinone (R01374, EC 1.4.5.1). Catalysed by D-amino-acid dehydrogenase: F506_00425, F506_08180, F506_11355, F506_12245, F506_14195, F506_18930.
D-Phenylalanine <=> Phenylpyruvate. D-Phenylalanine + 2-Oxoglutarate <=> Phenylpyruvate + D-Glutamate (R01582, EC 2.6.1.21). Catalysed by D-alanine transaminase: F506_22290.
L-Proline <=> D-Proline (R01255, EC 5.1.1.4). Catalysed by proline racemase: F506_21365.
meso-2,6-Diaminoheptanedioate => L-Lysine. meso-2,6-Diaminoheptanedioate <=> L-Lysine + CO2 (R00451, EC 4.1.1.20). Catalysed by diaminopimelate decarboxylase: F506_00290, F506_16830.
D-Lysine => 6-Amino-2-oxohexanoate. D-Lysine + 2-Oxo acid <=> 6-Amino-2-oxohexanoate + D-Amino acid (R02851, EC 2.6.1.21). Catalysed by D-alanine transaminase: F506_22290.

Compounds on the reference map, across all species
Pyruvate; L-Glutamate; 2-Oxoglutarate; Oxaloacetate; Glycine; L-Alanine; L-Lysine; L-Aspartate; L-Arginine; L-Glutamine; L-Serine; L-Methionine; L-Ornithine; L-Phenylalanine; Acetaldehyde; L-Cysteine; D-Alanine; Putrescine; L-Histidine; L-Proline; Phenylpyruvate; L-Threonine; D-Glutamate; D-Aspartate; 5-Aminopentanoate; 2,5-Dioxopentanoate; D-Ornithine; N-Acetyl-L-glutamate; LL-2,6-Diaminoheptanedioate; meso-2,6-Diaminoheptanedioate; UDP-N-acetylmuramoyl-L-alanyl-D-glutamate; D-Lysine; D-Serine; D-Proline; D-Arginine; D-Cysteine; D-Glutamine; D-Threonine; D-Methionine; D-Alanyl-D-alanine; 5-Amino-2-oxopentanoic acid; Hydroxyproline; 4-Methylthio-2-oxobutanoic acid; Bacitracin; Cadaverine; D-Lombricine; 5-Oxo-D-proline; D-Phenylalanine; N-Phospho-D-lombricine; 6-Amino-2-oxohexanoate; 2-Amino-4-oxopentanoic acid; cis-4-Hydroxy-D-proline; 1-Pyrroline-2-carboxylate; 5-Guanidino-2-oxopentanoate; 5-D-Glutamyl-D-glutamyl-peptide; (2R,4S)-2,4-Diaminopentanoate; O-D-Alanyl-poly(ribitol phosphate); 1-Pyrroline-4-hydroxy-2-carboxylate; D-Alanyl-alanyl-poly(glycerolphosphate); (2R,5S)-2,5-Diaminohexanoate; N-Acetyl-D-phenylalanine; 2-Amino-5-oxohexanoate; Linatine; 2-Oxo-4-hydroxy-5-aminovalerate; Pyrrole-2-carboxylate; D-Histidine; Staphylopine; (2S)-2-Amino-4-{[(1R)-1-carboxy-2-(1H-imidazol-4-yl)ethyl]amino}butanoate; N-Acetyl-D-glutamate

This pathway is D-Amino acid metabolism - Herbaspirillum hiltneri.
KEGG pathway hht00470
Class: Metabolism > Metabolism of other amino acids

Related pathways
Glycolysis / Gluconeogenesis; Citrate cycle (TCA cycle); Alanine, aspartate and glutamate metabolism; Glycine, serine and threonine metabolism; Cysteine and methionine metabolism; Lysine biosynthesis; Lysine degradation; Arginine and proline metabolism; Histidine metabolism; Phenylalanine metabolism; Peptidoglycan biosynthesis; Pyruvate metabolism
